One subsystem of Gut microbiome atlas model msp_0816c, a genome-scale metabolic model of unclassified Lachnospiraceae (metagenomic species pangenome msp_0816c): 13 reactions.
The model file names no subsystems; reactions are grouped by the subsystem or pathway that their identifiers have in BiGG, VMH, KEGG or MetaCyc, so a group may be only a fragment of its pathway.

- NADH + CO2 + 2-Oxobutyrate <-> NAD + D-erythro-3-Methylmalate in the cytosol. rxn00735 (EC 1.1.1.85), no gene assigned.
- H2O + Citraconate <-> D-erythro-3-Methylmalate in the cytosol. rxn02751, no gene assigned.
- Pyruvate + L-Valine <-> L-Alanine + 3-Methyl-2-oxobutanoate in the cytosol. L-Valine:pyruvate aminotransferase (EC 2.6.1.66), no gene assigned.
- H2O + Acetyl-CoA + 3-Methyl-2-oxobutanoate -> CoA + H+ + 2-Isopropylmalate in the cytosol. 3-Carboxy-3-hydroxy-4-methylpentanoate 3-methyl-2-oxobutanoate-lyase (EC 2.3.3.13, 4.1.3.12), no gene assigned.
- 2-Isopropylmalate <-> H2O + 2-Isopropylmaleate in the cytosol. 2-Isopropylmalate hydro-lyase (EC 4.2.1.33), no gene assigned.
- 3-Isopropylmalate <-> H2O + 2-Isopropylmaleate in the cytosol. 3-Isopropylmalate hydro-lyase (EC 4.2.1.33), no gene assigned.
- D-Citramalate <-> H2O + Citraconate in the cytosol. (R)-2-Methylmalate hydro-lyase (EC 4.2.1.35), no gene assigned.
- NAD + 3-Isopropylmalate <-> NADH + H+ + 2-isopropyl-3-oxosuccinate in the cytosol. 3-Isopropylmalate:NAD+ oxidoreductase (EC 1.1.1.85), no gene assigned.
- NADPH + H+ + 2-Oxo-3-hydroxyisovalerate -> NADP + 2,3-Dihydroxy-isovalerate in the cytosol. (R)-2,3-Dihydroxy-3-methylbutanoate:NADP+ oxidoreductase (EC 1.1.1.86), no gene assigned.
- Pyruvate + H+ + 2-Oxobutyrate -> CO2 + 2-Aceto-2-hydroxybutanoate in the cytosol. 2-aceto-2-hydroxybutanoate synthase (EC 4.1.3.18), no gene assigned.
- 2-Aceto-2-hydroxybutanoate <-> (R)-3-Hydroxy-3-methyl-2-oxopentanoate in the cytosol. (S)-2-Aceto-2-hydroxybutanoate:NADP+ oxidoreductase (isomerizing) (EC 1.1.1.86, 5.4.99.3), no gene assigned.
- NADPH + H+ + (R)-3-Hydroxy-3-methyl-2-oxopentanoate -> NADP + 2,3-Dihydroxy-3-methylvalerate in the cytosol. (R)-2,3-Dihydroxy-3-methylpentanoate:NADP+ oxidoreductase (EC 1.1.1.86), no gene assigned.
- 2,3-Dihydroxy-3-methylvalerate -> H2O + 3MOP in the cytosol. (R)-2,3-Dihydroxy-3-methylpentanoate hydro-lyase (EC 4.2.1.9), no gene assigned.

Subsystem: Valine, leucine and isoleucine biosynthesis